Valine, leucine and isoleucine degradation - Maioricimonas rarisocia
KEGG pathway mri00280
Organism: Maioricimonas rarisocia (Prokaryotes > Bacteria > Planctomycetota > Maioricimonas)
Derived from the reference map by orthology, which does not show that the pathway is active here.
Class: Metabolism > Amino acid metabolism

Reactions
* L-Leucine <=> 4-Methyl-2-oxopentanoate. L-Leucine + 2-Oxoglutarate <=> 4-Methyl-2-oxopentanoate + L-Glutamate (R01090, EC 2.6.1.42). Catalysed by branched-chain amino acid aminotransferase: ilvE_1 (Mal4_03310).
* Enzyme N6-(dihydrolipoyl)lysine => Enzyme N6-(lipoyl)lysine. Enzyme N6-(dihydrolipoyl)lysine + NAD+ <=> Enzyme N6-(lipoyl)lysine + NADH + H+ (R07618, EC 1.8.1.4). Catalysed by dihydrolipoyl dehydrogenase: lpd3 (Mal4_26920), lpdA (Mal4_41210).
* 2-Methylbut-2-enoyl-CoA => (2S,3S)-3-Hydroxy-2-methylbutanoyl-CoA. (2S,3S)-3-Hydroxy-2-methylbutanoyl-CoA <=> 2-Methylbut-2-enoyl-CoA + H2O (R04204, EC 4.2.1.17). Catalysed by 3-hydroxyacyl-CoA dehydrogenase / enoyl-CoA hydratase / 3-hydroxybutyryl-CoA epimerase: fadJ (Mal4_38570).
* (2S,3S)-3-Hydroxy-2-methylbutanoyl-CoA <=> 2-Methylacetoacetyl-CoA. (2S,3S)-3-Hydroxy-2-methylbutanoyl-CoA + NAD+ <=> 2-Methylacetoacetyl-CoA + NADH + H+ (R04203, EC 1.1.1.35). Catalysed by 3-hydroxyacyl-CoA dehydrogenase / enoyl-CoA hydratase / 3-hydroxybutyryl-CoA epimerase: fadJ.
* 2-Methylacetoacetyl-CoA => Propanoyl-CoA + Acetyl-CoA. Propanoyl-CoA + Acetyl-CoA <=> CoA + 2-Methylacetoacetyl-CoA (R00927, EC 2.3.1.16). Catalysed by acetyl-CoA acyltransferase: fadA (Mal4_38580).
* Acetyl-CoA <=> Acetoacetyl-CoA. 2 Acetyl-CoA <=> CoA + Acetoacetyl-CoA (R00238, EC 2.3.1.16). Catalysed by acetyl-CoA acyltransferase: fadA.
* 2-Methylprop-2-enoyl-CoA => (S)-3-Hydroxyisobutyryl-CoA. 2-Methylprop-2-enoyl-CoA + H2O <=> (S)-3-Hydroxyisobutyryl-CoA (R04224, EC 4.2.1.17). Catalysed by 3-hydroxyacyl-CoA dehydrogenase / enoyl-CoA hydratase / 3-hydroxybutyryl-CoA epimerase: fadJ.
* (S)-Methylmalonate semialdehyde => Methylmalonate. (S)-Methylmalonate semialdehyde + NAD+ + H2O <=> Methylmalonate + NADH + H+ (R03869, EC 1.2.1.3). Catalysed by aldehyde dehydrogenase (NAD+): feaB (Mal4_19910), puuC (Mal4_25180), alkH (Mal4_42780).
* 3-Methylcrotonyl-CoA <=> 3-Hydroxyisovaleryl-CoA. 3-Hydroxyisovaleryl-CoA <=> 3-Methylcrotonyl-CoA + H2O (R04137, EC 4.2.1.17). Catalysed by 3-hydroxyacyl-CoA dehydrogenase / enoyl-CoA hydratase / 3-hydroxybutyryl-CoA epimerase: fadJ.
* L-Valine <=> 3-Methyl-2-oxobutanoic acid. L-Valine + 2-Oxoglutarate <=> 3-Methyl-2-oxobutanoic acid + L-Glutamate (R01214, EC 2.6.1.42). Catalysed by branched-chain amino acid aminotransferase: ilvE_1.
* L-Isoleucine <=> (S)-3-Methyl-2-oxopentanoic acid. L-Isoleucine + 2-Oxoglutarate <=> (S)-3-Methyl-2-oxopentanoic acid + L-Glutamate (R02199, EC 2.6.1.42). Catalysed by branched-chain amino acid aminotransferase: ilvE_1.
